Organism: Capsicum annuum
Source: MapMan bin assignment (PLAZA 5.0)

Transporter (9):
CAN.G1330.7, CAN.G589.11, CAN.G589.12, CAN.G638.59, CAN.G656.22, CAN.G793.61, CAN.G793.62, CAN.G896.11, CAN.G896.12

Transporter (8):
CAN.G184.65 CAN.G206.172 CAN.G206.173 CAN.G206.174 CAN.G220.41 CAN.G797.3 CAN.G964.4 CAN.G964.5

MapMan bin: Nutrient uptake > phosphorus assimilation > phosphate uptake
Identifier: 25.3.2
Parent bin: Nutrient uptake > phosphorus assimilation
Child terms with annotated genes: Nutrient uptake > phosphorus assimilation > phosphate uptake > phosphate transporter (PHT1) (9); Nutrient uptake > phosphorus assimilation > phosphate uptake > phosphate transporter (PHO1) (8)
